# Degradation of flavonoids - Eubacterium callanderi
KEGG pathway elm00946
Organism: Eubacterium callanderi (Prokaryotes > Bacteria > Clostridia > Eubacterium)
Derived from the reference map by orthology, which does not show that the pathway is active here.
Class: Metabolism > Biosynthesis of other secondary metabolites

Reactions:
* Daidzin => Daidzein. Daidzin + H2O <=> Daidzein + beta-D-Glucose (R13051, EC 3.2.1.21). Catalysed by beta-glucosidase: ELI_1031.
* Genistin => Genistein. Genistin + H2O <=> Genistein + beta-D-Glucose (R13052, EC 3.2.1.21). Catalysed by beta-glucosidase: ELI_1031.
* Isoquercitrin => Quercetin. Isoquercitrin + H2O <=> Quercetin + beta-D-Glucose (R13065, EC 3.2.1.21). Catalysed by beta-glucosidase: ELI_1031.
* Naringenin 7-O-beta-D-glucoside => Naringenin. Naringenin 7-O-beta-D-glucoside + H2O <=> Naringenin + beta-D-Glucose (R13081, EC 3.2.1.21). Catalysed by beta-glucosidase: ELI_1031.
